Pyruvate fermentation to lactate in Punica granatum

Class: Fermentation. Proteins placed by automatic annotation (unreviewed entries).

Sub-pathway: (S)-lactate from pyruvate
Step 1 of 1: L-lactate dehydrogenase (EC 1.1.1.27). Genes: CDL15_Pgr021535 (A0A218XNV6), LOC116206111 (A0A218XU77), CRG98_038087 (A0A2I0IDX0)
  (S)-lactate + NAD(+) = pyruvate + NADH + H(+) [RHEA:23444]

Not placed at a step:
Other members. Genes: LOC116198897 (A0A6P8D0C1)
